Hydrogen sulfide biosynthesis in Zygosaccharomyces mellis

Class: Sulfur metabolism. Proteins placed by automatic annotation (unreviewed entries).

Sub-pathway: sulfite from sulfate
Step 1 of 3: sulfate adenylyltransferase (EC 2.7.7.4). Genes: MET3 (ZYGM_004510, A0A4C2E5J3)
  sulfate + ATP + H(+) = adenosine 5'-phosphosulfate + diphosphate [RHEA:18133]
Step 2 of 3: adenylyl-sulfate kinase (EC 2.7.1.25). Genes: MET14 (ZYGM_002031, A0A4C2E860)
  adenosine 5'-phosphosulfate + ATP = 3'-phosphoadenylyl sulfate + ADP + H(+) [RHEA:24152]
